MapMan bin: Nutrient uptake > metal homeostasis > reduction-based strategy uptake
Species: Oryza sativa ssp. indica
Database: MapMan bin assignment (PLAZA 5.0)
Identifier: 25.4.1
Parent bin: Nutrient uptake > metal homeostasis
Child terms with annotated genes: Nutrient uptake > metal homeostasis > reduction-based strategy uptake > metal ion-chelate reductase (FRO) (2)

Nutrient uptake > metal homeostasis > reduction-based strategy uptake > metal ion-chelate reductase (FRO) (2):
OsR498G0408648900.01, OsR498G0409136200.01
